A KEGG organism pathway
Organism: Cryptococcus tetragattii (Eukaryotes > Fungi > Basidiomycetes > Tremellomycetes)
Genes are placed on KEGG's reference pathway by orthology. The organism may not use every step.

Genes
I308_100896 (91987754): S-phase kinase-associated protein 1 [K03094]
I308_103281 (91990137): casein kinase II subunit beta [K03115]
I308_104488 (91991344): casein kinase II subunit beta [K03115]
I308_100172 (91987030): histone deacetylase 1/2 [K06067; EC 3.5.1.98]
I308_101877 (91988735): histone deacetylase 1/2 [K06067; EC 3.5.1.98]
I308_103718 (91990574): histone deacetylase 1/2 [K06067; EC 3.5.1.98]
I308_105656 (91992511): histone deacetylase 1/2 [K06067; EC 3.5.1.98]
I308_103723 (91990579): ubiquitin-conjugating enzyme E2 D [K06689; EC 2.3.2.23]
I308_104439 (91991295): F-box and leucine-rich repeat protein 10/11 [K10276; EC 1.14.11.27]
I308_104208 (91991064): histone-binding protein RBBP4 [K10752]
I308_103318 (91990174): polycomb protein EED [K11462]
I308_103852 (91990708): DDB1- and CUL4-associated factor 7 [K11805]
I308_105989 (91992844): ubiquitin carboxyl-terminal hydrolase 7 [K11838; EC 3.4.19.12]
I308_100405 (91987263): pre-rRNA-processing protein IPI1 [K14827]
I308_100328 (91987186): COMPASS component SWD3 [K14963]

Name of this pathway: Polycomb repressive complex - Cryptococcus tetragattii
KEGG pathway cteg03083
Class: Genetic Information Processing > Chromosome
